Organism: Fragaria vesca
Source: MapMan bin assignment (PLAZA 5.0)

Genes assigned to this bin (1):
- FvH4_7g27040

MapMan bin: Lipid metabolism > sphingolipid biosynthesis > ceramide kinase
Identifier: 5.4.13
Parent bin: Lipid metabolism > sphingolipid biosynthesis
